Nicotinate and nicotinamide metabolism in Streptococcus vaginalis
Subsystem of 2748301.3 (emmamglass/ProbioticsAndWomensHealth), a genome-scale metabolic model of Streptococcus vaginalis. It holds 15 reactions and 18 genes.
The model file names no subsystems; reactions are grouped by the subsystem or pathway that their identifiers have in BiGG, VMH, KEGG or MetaCyc, so a group may be only a fragment of its pathway.
The model names genes by KEGG entries, such as saga:M5M_19155. These are probably homologs, not this organism's own genes.

1. Quinolinate Synthase, EC 2.5.1.72
   Iminoaspartate + Glycerone-phosphate → Quinolinate + 2 H2O + Phosphate + H+  (cytosol)
   Genes: saga:M5M_19155

2. NAD diphosphatase, EC 3.6.1.22, 3.6.1.9
   H2O + NAD → AMP + 2 H+ + Nicotinamide ribonucleotide  (cytosol)
   Genes: tbi:Tbis_2968

3. Nicotinamide-D-ribonucleotide amidohydrolase, EC 3.5.1.42
   Nicotinamide ribonucleotide + H2O ⇌ Nicotinate ribonucleotide + NH3  (cytosol)
   Genes: sang:SAIN_1748

4. Atp:Nicotinamide-Nucleotide Adenylyltransferase, Nucleus, EC 2.7.7.1, 2.7.7.18
   ATP + Nicotinate ribonucleotide → Deamido-NAD + PPi  (cytosol)
   Genes: smf:Smon_0517 or mul:MUL_3692 or obj:EIO64_03080 or sanc:SANR_1641

5. Deamino-NAD+ nucleotidohydrolase, EC 3.6.1.22, 3.6.1.9
   H2O + Deamido-NAD ⇌ AMP + 2 H+ + Nicotinate ribonucleotide  (cytosol)
   Genes: tbi:Tbis_2968

6. Nicotinate D-ribonucleotide phosphohydrolase, EC 3.1.3.5
   H2O + Nicotinate ribonucleotide → Phosphate + Nicotinate D-ribonucleoside  (cytosol)
   Genes: spei:EHW89_09125 or bih:BIP78_1623

7. Nicotinate D-ribonucleoside:orthophosphate ribosyltransferase, EC 2.4.2.1
   Nicotinate D-ribonucleoside + Phosphate ⇌ H+ + Niacin + Ribose 1-phosphate  (cytosol)
   Genes: spei:EHW89_05900 or ssa:SSA_2046 or sanc:SANR_1390 or apv:Apar_0977

8. Nicotinate Phosphoribosyltransferase, EC 2.4.2.11
   PPi + Nicotinate ribonucleotide ⇌ PRPP + Niacin  (cytosol)
   Genes: sang:SAIN_0348 or aaxa:NCTC10138_01451

9. Nicotinamidase, EC 3.5.1.19, 3.5.1.4
   H2O + Nicotinamide ⇌ NH3 + Niacin  (cytosol)
   Genes: tep:TepRe1_1603

10. N-Ribosylnicotinamide:orthophosphate ribosyltransferase, EC 2.4.2.1
   Phosphate + N-Ribosylnicotinamide ⇌ Nicotinamide + H+ + Ribose 1-phosphate  (cytosol)
   Genes: spei:EHW89_05900 or ssa:SSA_2046 or sanc:SANR_1390 or apv:Apar_0977

11. Nad(+) Synthetase, EC 6.3.1.5, 6.3.5.1
   ATP + NH3 + Deamido-NAD → NAD + PPi + AMP + 2 H+  (cytosol)
   Genes: sanc:SANR_0396

12. Atp:Nicotinamide-Nucleotide Adenylyltransferase, Nucleus, EC 2.7.7.1, 2.7.7.18
   ATP + Nicotinamide ribonucleotide ⇌ NAD + PPi  (cytosol)
   Genes: smf:Smon_0517 or mul:MUL_3692 or obj:EIO64_03080 or sanc:SANR_1641

13. ATP:N-ribosylnicotinamide 5'-phosphotransferase, EC 2.7.1.22
   N-Ribosylnicotinamide + ATP ⇌ ADP + H+ + Nicotinamide ribonucleotide  (cytosol)
   Genes: smf:Smon_0517

14. Nicotinamide ribonucleotide phosphohydrolase, EC 3.1.3.5
   H2O + Nicotinamide ribonucleotide ⇌ Phosphate + N-Ribosylnicotinamide  (cytosol)
   Genes: spei:EHW89_09125 or bih:BIP78_1623

15. Rxnbwi-19.X, EC 2.7.1.23
   ATP + NAD ⇌ NADP + ADP + H+  (cytosol)
   Genes: sang:SAIN_1105